A KEGG organism pathway
Organism: Bacillus pseudomycoides 219298 (Prokaryotes > Bacteria > Bacilli > Bacillus)
Genes are placed on KEGG's reference pathway by orthology. The organism may not use every step.

Genes:
nth (DJ92_4197): endonuclease III [K10773; EC 3.2.2.-, 4.2.99.18]
ung (DJ92_2486): uracil-DNA glycosylase [K03648; EC 3.2.2.27]
mutY (DJ92_3097): A/G-specific adenine glycosylase [K03575; EC 3.2.2.31]
DJ92_3447: DNA-3-methyladenine glycosylase family protein [K03652; EC 3.2.2.21]
mutM (DJ92_1671): formamidopyrimidine-DNA glycosylase [K10563; EC 3.2.2.23, 4.2.99.18]
DJ92_3065: hhH-GPD superbase excision DNA repair family protein [K01247; EC 3.2.2.21]
alkA (DJ92_715): DNA-3-methyladenine glycosylase [K01247; EC 3.2.2.21]
DJ92_4180: uracil DNA glycosylase superfamily protein [K21929; EC 3.2.2.27]
DJ92_1389: putative endonuclease 4 [K01151; EC 3.1.21.2]
polA (DJ92_1672): DNA polymerase I [K02335; EC 2.7.7.7]
recJ (DJ92_1508): single-stranded-DNA-specific exonuclease RecJ [K07462; EC 3.1.-.-]
ligA (DJ92_2934): DNA ligase, NAD-dependent [K01972; EC 6.5.1.2]

The pathway described above: Base excision repair - Bacillus pseudomycoides 219298
KEGG pathway bmyc03410
Class: Genetic Information Processing > Replication and repair
